L-alanine degradation via dehydrogenase pathway in Virgisporangium ochraceum

Class: Amino-acid degradation. Proteins placed by automatic annotation (unreviewed entries).

Sub-pathway: NH(3) and pyruvate from L-alanine
Step 1 of 1: alanine dehydrogenase (EC 1.4.1.1). Genes: Voc01_086090 (A0A8J4EIX0)
  L-alanine + NAD(+) + H2O = pyruvate + NH4(+) + NADH + H(+) [RHEA:18405]
